# Phosphotransferase system (PTS) - Xylocopilactobacillus apicola
KEGG pathway xap02060
Organism: Xylocopilactobacillus apicola (Prokaryotes > Bacteria > Bacilli > Xylocopilactobacillus)
Derived from the reference map by orthology, which does not show that the pathway is active here.
Class: Environmental Information Processing > Membrane transport

## Interactions and regulation (reference wiring, genes placed by orthology)
  Key: -> activation, -| inhibition, => induced expression, =| repressed expression, --- binding, -+- dissociation, ..> indirect effect, -/- lost interaction, ... state change.
  XA3_12920 [ptsI] -> ptsH (phosphorylation)
  ptsH -> yedE/XA3_01710 [crr]; pts1BCA/XA3_17000 [scrA]; XA3_04300 [bglF] group (XA3_04300 [bglF], XA3_04580 [bglF], XA3_13420 [bglF], XA3_15170 [bglF], XA3_21060 [bglF]); the complex of pts6C_1 group (pts6C_1, pts6C_2, pts3C, ptcC, celB, XA3_00190 [celB], XA3_00340 [celB], XA3_01880 [celB], XA3_01940 [celB], XA3_01970 [celB], XA3_04480 [celB], XA3_04510 [celB], XA3_11520 [celB], XA3_11600 [celB], XA3_11850 [celB], XA3_13900 [celB], XA3_13950 [celB], XA3_17960 [celB], XA3_18240 [celB]) + pts20B/XA3_00330 [celA] + lacF/XA3_09260 [celC]; pts2CB/XA3_14960 [cmtB]/XA3_21160 [mtlA]; the complex of XA3_01560 [manZ]/PTS-EII_2 + XA3_01550 [manY]/XA3_13410 [manY] + XA3_01530 [manXa]/XA3_13390 [manXa]/XA3_14190 [manXa]; the complex of XA3_00060 [srlE]/XA3_06570 [srlE] + XA3_00080 [srlB]/XA3_06580 [srlB]/XA3_12760 [srlB] + pts37C/XA3_00070 [srlA]; the complex of XA3_00400 [gatB]/XA3_17340 [gatB] + XA3_00410 [gatC]/XA3_17370 [gatC] + XA3_00390 [gatA]/XA3_17350 [gatA]; the complex of ulaA/XA3_21280 [ulaA] + XA3_21270 [ulaB]/XA3_21320 [ulaB]; the complex of XA3_14160 [gfrD] + XA3_14170 [gfrC] (phosphorylation)
  yedE/XA3_01710 [crr] is linked to D-Glucose 6-phosphate (relation type not given)
  The complex of XA3_01560 [manZ]/PTS-EII_2 + XA3_01550 [manY]/XA3_13410 [manY] + XA3_01530 [manXa]/XA3_13390 [manXa]/XA3_14190 [manXa] is linked to D-Mannose 6-phosphate (relation type not given)
  yedE/XA3_01710 [crr] is linked to Maltose 6'-phosphate/D-Glucose 6-phosphate (relation type not given)
  The complex of XA3_14160 [gfrD] + XA3_14170 [gfrC] is linked to Fructoselysine 6-phosphate/Glucoselysine-6-phosphate (relation type not given)
  XA3_04300 [bglF] group is linked to Arbutin 6-phosphate/Salicin 6-phosphate (relation type not given)
  pts1BCA/XA3_17000 [scrA] is linked to Sucrose 6-phosphate (relation type not given)
  yedE/XA3_01710 [crr] is linked to Arbutin 6-phosphate/Salicin 6-phosphate/6-Phospho-beta-D-glucosyl-(1,4)-D-glucose (relation type not given)
  yedE/XA3_01710 [crr] is linked to N-Acetylmuramic acid 6-phosphate (relation type not given)
  yedE/XA3_01710 [crr] is linked to alpha,alpha'-Trehalose 6-phosphate (relation type not given)
  The complex of XA3_00400 [gatB]/XA3_17340 [gatB] + XA3_00410 [gatC]/XA3_17370 [gatC] + XA3_00390 [gatA]/XA3_17350 [gatA] is linked to Galactitol 1-phosphate (relation type not given)
  The complex of XA3_00060 [srlE]/XA3_06570 [srlE] + XA3_00080 [srlB]/XA3_06580 [srlB]/XA3_12760 [srlB] + pts37C/XA3_00070 [srlA] is linked to Sorbitol 6-phosphate (relation type not given)
  pts2CB/XA3_14960 [cmtB]/XA3_21160 [mtlA] is linked to D-Mannitol 1-phosphate (relation type not given)
  The complex of ulaA/XA3_21280 [ulaA] + XA3_21270 [ulaB]/XA3_21320 [ulaB] is linked to L-Ascorbate 6-phosphate (relation type not given)
  The complex of pts6C_1 group + pts20B/XA3_00330 [celA] + lacF/XA3_09260 [celC] is linked to N,N'-Diacetylchitobiose 6'-phosphate/6-Phospho-beta-D-glucosyl-(1,4)-D-glucose (relation type not given)
  ptsH -> XA3_05130 [fruA] group (XA3_05130 [fruA], XA3_13790 [fruA], XA3_16210 [fruA], XA3_05140 [fruAb], XA3_05150 [fruB]) (phosphorylation)
  D-Glucose is linked to yedE/XA3_01710 [crr] (relation type not given)
  D-Mannose is linked to the complex of XA3_01560 [manZ]/PTS-EII_2 + XA3_01550 [manY]/XA3_13410 [manY] + XA3_01530 [manXa]/XA3_13390 [manXa]/XA3_14190 [manXa] (relation type not given)
  fruB is linked to beta-D-Fructose 1,6-bisphosphate (relation type not given)
  Maltose/D-Glucose is linked to yedE/XA3_01710 [crr] (relation type not given)
  Fructoselysine/Glucoselysine is linked to the complex of XA3_14160 [gfrD] + XA3_14170 [gfrC] (relation type not given)
  Sucrose is linked to pts1BCA/XA3_17000 [scrA] (relation type not given)
  Arbutin/Salicin is linked to XA3_04300 [bglF] group (relation type not given)
  Arbutin/Salicin/Cellobiose is linked to yedE/XA3_01710 [crr] (relation type not given)
  alpha,alpha-Trehalose is linked to yedE/XA3_01710 [crr] (relation type not given)
  N-Acetylmuramate is linked to yedE/XA3_01710 [crr] (relation type not given)
  D-Sorbitol is linked to the complex of XA3_00060 [srlE]/XA3_06570 [srlE] + XA3_00080 [srlB]/XA3_06580 [srlB]/XA3_12760 [srlB] + pts37C/XA3_00070 [srlA] (relation type not given)
  Galactitol is linked to the complex of XA3_00400 [gatB]/XA3_17340 [gatB] + XA3_00410 [gatC]/XA3_17370 [gatC] + XA3_00390 [gatA]/XA3_17350 [gatA] (relation type not given)
  Mannitol is linked to pts2CB/XA3_14960 [cmtB]/XA3_21160 [mtlA] (relation type not given)
  Ascorbate is linked to the complex of ulaA/XA3_21280 [ulaA] + XA3_21270 [ulaB]/XA3_21320 [ulaB] (relation type not given)
  Cellobiose/Chitobiose is linked to the complex of pts6C_1 group + pts20B/XA3_00330 [celA] + lacF/XA3_09260 [celC] (relation type not given)

## Genes
  XA3_12920: phosphoenolpyruvate-protein phosphotransferase [K08483; EC 2.7.3.9]
  ptsH (XA3_12930): phosphocarrier protein HPr [K02784]
  XA3_01710: PTS glucose transporter subunit IIABC [K02777; EC 2.7.1.-]
  yedE (XA3_21040): PTS sugar transporter subunit IIA [K02777; EC 2.7.1.-]
  pts1BCA (XA3_13200): PTS beta-glucoside transporter subunit EIIBCA [K02810; EC 2.7.1.211]
  XA3_17000: PTS trehalose transporter subunit IIBC [K02810; EC 2.7.1.211]
  XA3_04300: PTS beta-glucoside transporter subunit EIIBCA [K02757; EC 2.7.1.-]
  XA3_04580: hypothetical protein [K02757; EC 2.7.1.-]
  XA3_13420: PTS beta-glucoside transporter subunit EIIBCA [K02757; EC 2.7.1.-]
  XA3_15170: PTS beta-glucoside transporter subunit EIIBCA [K02757; EC 2.7.1.-]
  XA3_21060: hypothetical protein [K02757; EC 2.7.1.-]
  glvC (XA3_01720): PTS sugar transporter subunit IIC [K02750; EC 2.7.1.208, 2.7.1.-]
  XA3_03460: PTS alpha-glucoside transporter subunit IIBC [K02750; EC 2.7.1.208, 2.7.1.-]
  XA3_09220: PTS alpha-glucoside transporter subunit IIBC [K02750; EC 2.7.1.208, 2.7.1.-]
  XA3_14960: PTS mannitol transporter subunit IIA [K02798; EC 2.7.1.197]
  pts2CB (XA3_14970): PTS mannitol transporter subunit IICB [K02800; EC 2.7.1.197]
  XA3_21160: PTS mannitol transporter subunit IICBA [K02800; EC 2.7.1.197]
  lacF (XA3_00320): PTS system lactose-specific EIIA component [K02759; EC 2.7.1.196, 2.7.1.205]
  XA3_09260: PTS cellobiose transporter subunit IIA [K02759; EC 2.7.1.196, 2.7.1.205]
  XA3_00330: PTS sugar transporter subunit IIB [K02760; EC 2.7.1.196, 2.7.1.205]
  pts20B (XA3_09250): PTS sugar transporter subunit IIB [K02760; EC 2.7.1.196, 2.7.1.205]
  XA3_00190: permease IIC component [K02761]
  XA3_00340: permease IIC component [K02761]
  XA3_01880: permease IIC component [K02761]
  XA3_01940: permease IIC component [K02761]
  XA3_01970: permease IIC component [K02761]
  pts6C_1 (XA3_02040): permease IIC component [K02761]
  pts6C_2 (XA3_04380): permease IIC component [K02761]
  XA3_04480: permease IIC component [K02761]
  XA3_04510: permease IIC component [K02761]
  pts3C (XA3_06930): permease IIC component [K02761]
  XA3_11520: permease IIC component [K02761]
  XA3_11600: permease IIC component [K02761]
  XA3_11850: permease IIC component [K02761]
  XA3_13900: permease IIC component [K02761]
  XA3_13950: permease IIC component [K02761]
  ptcC (XA3_17420): permease IIC component [K02761]
  XA3_17960: permease IIC component [K02761]
  XA3_18240: permease IIC component [K02761]
  celB (XA3_20920): permease IIC component [K02761]
  XA3_01530: PTS mannose transporter subunit IID [K02793; EC 2.7.1.191]
  XA3_13390: PTS mannose transporter subunit IID [K02793; EC 2.7.1.191]
  XA3_14190: PTS fructose transporter subunit IIA [K02793; EC 2.7.1.191]
  XA3_01550: PTS mannose transporter subunit IIA [K02795]
  XA3_13410: PTS N-acetylgalactosamine transporter subunit IIC [K02795]
  XA3_01560: PTS N-acetylglucosamine transporter subunit IIABC [K02796]
  PTS-EII_2 (XA3_13400): PTS mannose transporter subunit IID [K02796]
  XA3_14170: PTS mannose transporter subunit IIC [K19508]
  XA3_14160: PTS mannose transporter subunit IID [K19509]
  XA3_00080: PTS sorbitol transporter subunit IIA [K02781; EC 2.7.1.198]
  XA3_06580: PTS sorbitol transporter subunit IIA [K02781; EC 2.7.1.198]
  XA3_12760: hypothetical protein [K02781; EC 2.7.1.198]
  XA3_00060: PTS sorbitol transporter subunit IIB [K02782; EC 2.7.1.198]
  XA3_06570: PTS sorbitol transporter subunit IIB [K02782; EC 2.7.1.198]
  XA3_00070: PTS sorbitol transporter subunit IIC [K02783]
  pts37C (XA3_06560): PTS sorbitol transporter subunit IIC [K02783]
  XA3_00390: PTS sugar transporter subunit IIA [K02773; EC 2.7.1.200]
  XA3_17350: PTS sugar transporter subunit IIA [K02773; EC 2.7.1.200]
  XA3_00400: PTS sugar transporter subunit IIB [K02774; EC 2.7.1.200]
  XA3_17340: PTS galactitol transporter subunit IIB [K02774; EC 2.7.1.200]
  XA3_00410: PTS galactitol transporter subunit IIC [K02775]
  XA3_17370: PTS galactitol transporter subunit IIC [K02775]
  XA3_21270: PTS ascorbate transporter subunit IIB [K02822; EC 2.7.1.194]
  XA3_21320: PTS ascorbate transporter subunit IIB [K02822; EC 2.7.1.194]
  XA3_21280: PTS ascorbate transporter subunit IIC [K03475]
  ulaA (XA3_21310): PTS ascorbate transporter subunit IIC [K03475]
  XA3_05130: hypothetical protein [K02770; EC 2.7.1.202]
  XA3_13790: PTS fructose transporter subunit IIC [K02770; EC 2.7.1.202]
  XA3_16210: hypothetical protein [K02770; EC 2.7.1.202]
  XA3_05140: PTS fructose transporter subunit IIB [K02769; EC 2.7.1.202]
  XA3_05150: PTS mannose transporter subunit IIAB [K02768; EC 2.7.1.202]
  fruB (XA3_13780): tagatose-6-phosphate kinase [K00882; EC 2.7.1.56]
